Organism: Canis familiaris

Inferred computationally, by protein orthology, from the curated human pathway; names of forms and residue numbers follow that pathway's proteins.

Steps in order:

Step 1. Activated FGFR1 binds FRS2
Equation: Activated FGFR1 + FRS2(1-508) -> Activated FGFR1:FRS2
Compartment: plasma membrane
Where:
  Activated FGFR1 = any of Activated FGFR1b homodimer, Activated FGFR1c homodimer, Activated FGFR1c bound to FGF23:Klotho
  Activated FGFR1b homodimer = complex of p-8Y-FGFR1b dimer, HS, 2 FGFR1b-binding FGFs
  p-8Y-FGFR1b dimer = complex of 2 p-8Y-FGFR1b (FGFR1)
  p-8Y-FGFR1b (FGFR1): with O4'-phospho-L-tyrosine at 463, O4'-phospho-L-tyrosine at 583, O4'-phospho-L-tyrosine at 585, O4'-phospho-L-tyrosine at 653, O4'-phospho-L-tyrosine at 654, O4'-phospho-L-tyrosine at 730, O4'-phospho-L-tyrosine at 766, O4'-phospho-L-tyrosine at 776
  HS = heparan sulfate
  FGFR1b-binding FGFs = any of FGF1, FGF2(143-288) homologue A0A8I3NHF3, FGF3, FGF10, FGF22
  Activated FGFR1c homodimer = complex of 2 FGFR1c-binding FGFs, HS, 2 p-8Y-FGFR1c (FGFR1)
  FGFR1c-binding FGFs = any of FGF1, FGF2(143-288) homologue A0A8I3NHF3, FGF4, FGF5-1, FGF6, FGF8-1, FGF9, FGF17-1, FGF20, GalNAc-T178-FGF23(25-251)
  GalNAc-T178-FGF23(25-251): with O-(N-acetylamino)galactosyl-L-threonine at 178
  p-8Y-FGFR1c (FGFR1): with O4'-phospho-L-tyrosine at 463, O4'-phospho-L-tyrosine at 583, O4'-phospho-L-tyrosine at 585, O4'-phospho-L-tyrosine at 653, O4'-phospho-L-tyrosine at 654, O4'-phospho-L-tyrosine at 730, O4'-phospho-L-tyrosine at 766, O4'-phospho-L-tyrosine at 776
  Activated FGFR1c bound to FGF23:Klotho = complex of 2 Klotho bound to FGF23, HS, 2 p-8Y-FGFR1c (FGFR1)
  Klotho bound to FGF23 = complex of Klotho homodimer, FGF23(25-251)
  Klotho homodimer = complex of 2 Klotho
  Klotho = any of Membrane-bound Klotho homodimer, Secreted Klotho homodimer
  Membrane-bound Klotho homodimer = complex of 2 KL-1
  Secreted Klotho homodimer = complex of 2 KL-2
  Activated FGFR1:FRS2 = complex of Activated FGFR1, FRS2(1-508)
Evidence (PubMed): 10629055, 18373495, 9660748
Follows, from another pathway: Autocatalytic phosphorylation of FGFR1b; Autocatalytic phosphorylation of FGFR1c; Autocatalytic phosphorylation of Klotho-bound FGFR1c
Followed by: step 2

Step 2. Activated FGFR1 phosphorylates FRS2
Equation: Activated FGFR1:FRS2 [plasma membrane] + 6 ATP [cytosol] -> Activated FGFR1:p-FRS2 [plasma membrane] + 6 ADP [cytosol]
Enzyme or catalyst: Activated FGFR1:FRS2 [plasma membrane], protein tyrosine kinase activity (EC 2.7.10.2)
Where:
  Activated FGFR1:p-FRS2 = complex of p-6Y-FRS2(1-508), Activated FGFR1
  p-6Y-FRS2(1-508): with O4'-phospho-L-tyrosine at 436, O4'-phospho-L-tyrosine at 196, O4'-phospho-L-tyrosine at 306, O4'-phospho-L-tyrosine at 349, O4'-phospho-L-tyrosine at 392, O4'-phospho-L-tyrosine at 471
Evidence (PubMed): 9182757, 9632781, 8780727, 12026167
Followed by: step 5, step 8
Leads on, in another pathway, to: Activated FGFR1:p-FRS2 binds GRB2:GAB1:PIK3R1

Step 3. Activated FGFR1 binds FRS3
Equation: Activated FGFR1 + FRS3 -> Activated FGFR1:FRS3
Compartment: plasma membrane
Where:
  Activated FGFR1:FRS3 = complex of Activated FGFR1, FRS3
Evidence (PubMed): 10629055, 15094036, 9660748, 19187780
Follows, from another pathway: Autocatalytic phosphorylation of FGFR1b; Autocatalytic phosphorylation of FGFR1c; Autocatalytic phosphorylation of Klotho-bound FGFR1c
Followed by: step 4

Step 4. Activated FGFR1 phosphorylates FRS3
Equation: Activated FGFR1:FRS3 [plasma membrane] + 5 ATP [cytosol] -> Activated FGFR1:p-FRS3 [plasma membrane] + 5 ADP [cytosol]
Enzyme or catalyst: Activated FGFR1:FRS3 [plasma membrane], protein tyrosine kinase activity (EC 2.7.10.2)
Where:
  Activated FGFR1:p-FRS3 = complex of Activated FGFR1, p-5Y-FRS3
  p-5Y-FRS3: with O4'-phospho-L-tyrosine at 192, O4'-phospho-L-tyrosine at 287, O4'-phospho-L-tyrosine at 322, O4'-phospho-L-tyrosine at 417, O4'-phospho-L-tyrosine at 455
Evidence (PubMed): 9182757, 12419216
Followed by: step 5, step 8

Step 5. Activated FGFR1:p-FRS bind to PPTN11
Equation: PTPN11 [cytosol] + Activated FGFR1:p-FRS [plasma membrane] -> Activated FGFR1:p-FRS:PTPN11 [plasma membrane]
Where:
  Activated FGFR1:p-FRS = any of Activated FGFR1:p-FRS2, Activated FGFR1:p-FRS3
  Activated FGFR1:p-FRS:PTPN11 = complex of PTPN11, Activated FGFR1:p-FRS
Evidence (PubMed): 9632781, 14534538
Followed by: step 6

Step 6. Activated FGFR1:p-FRS phosphorylates PPTN11
Equation: Activated FGFR1:p-FRS:PTPN11 [plasma membrane] + 2 ATP [cytosol] -> Activated FGFR1:p-FRS:p-PTPN11 [plasma membrane] + 2 ADP [cytosol]
Enzyme or catalyst: Activated FGFR1:p-FRS:PTPN11 [plasma membrane], protein tyrosine kinase activity (EC 2.7.10.2)
Where:
  Activated FGFR1:p-FRS:p-PTPN11 = complex of Activated FGFR1:p-FRS, p-Y542,Y580-PTPN11
  p-Y542,Y580-PTPN11: with O4'-phospho-L-tyrosine at 542, O4'-phospho-L-tyrosine at 580
Evidence (PubMed): 9299490, 18373495, 14534538
Followed by: step 7
Leads on, in another pathway, to: p-CBL:GRB2 binds p-FRS2:activated FGFR1

Step 7. Activated FGFR1:p-FRS:p-PTPN11 activates RAS nucleotide exchange
Equation: p21 RAS:GDP [plasma membrane] + GTP [cytosol] -> GDP [cytosol] + p21 RAS:GTP [plasma membrane]
Activators (+): Activated FGFR1:p-FRS:p-PTPN11 [plasma membrane]
Where:
  p21 RAS:GDP = complex of GDP, mature p21 RAS
  mature p21 RAS = any of S-Farn-Me-PalmS KRAS4A, S-Farn-Me PalmS NRAS, S-Farn-Me-2xPalmS HRAS
  S-Farn-Me-PalmS KRAS4A: with S-farnesyl-L-cysteine methyl ester at 186, S-palmitoyl-L-cysteine at 180
  S-Farn-Me PalmS NRAS: with S-farnesyl-L-cysteine methyl ester at 186, S-palmitoyl-L-cysteine at 181
  S-Farn-Me-2xPalmS HRAS: with S-farnesyl-L-cysteine methyl ester at 186, S-palmitoyl-L-cysteine at 181, S-palmitoyl-L-cysteine at 184
  p21 RAS:GTP = complex of GTP, mature p21 RAS
Evidence (PubMed): 9632781, 18452557, 17227708

Step 8. Activated FGFR1:p-FRS binds GRB2:SOS1
Equation: Activated FGFR1:p-FRS [plasma membrane] + GRB2-1:SOS1 [cytosol] -> Activated FGFR1:p-FRS2:GRB2:SOS1 [plasma membrane]
Where:
  GRB2-1:SOS1 = complex of SOS1, GRB2-1
  Activated FGFR1:p-FRS2:GRB2:SOS1 = complex of Activated FGFR1:p-FRS, GRB2-1:SOS1
Evidence (PubMed): 9182757, 11447289, 11353842, 8780727, 7559490
Followed by: step 9
Leads on, in another pathway, to: RAS GEFs promote RAS nucleotide exchange

Step 9. Activated FGFR1:p-FRS:GRB2:SOS1 activates RAS nucleotide exchange
Equation: p21 RAS:GDP [plasma membrane] + GTP [cytosol] -> GDP [cytosol] + p21 RAS:GTP [plasma membrane]
Enzyme or catalyst: Activated FGFR1:p-FRS2:GRB2:SOS1 [plasma membrane], guanyl-nucleotide exchange factor activity
Evidence (PubMed): 8493579

Genes (23): A0A8I3NHF3, FGF1, FGF10, FGF17, FGF20, FGF22, FGF23, FGF3, FGF4, FGF5, FGF6, FGF8, FGF9, FGFR1, FRS2, FRS3, GRB2, HRAS, KL, KRAS, NRAS, PTPN11, SOS1

Pathway: FRS-mediated FGFR1 signaling
Reactome R-CFA-5654693

Parent pathway: Downstream signaling of activated FGFR1

Evidence (PubMed): 9182757, 11447289, 10377388, 16682955, 15863030, 18452557